Oxidative phosphorylation in Pseudomonas oryzae

Class: Energy metabolism. Proteins placed by automatic annotation (unreviewed entries).

Member: cytochrome-c oxidase (EC 7.1.1.9). Genes: SAMN05216221_0451 (A0A1H1M9Z8), SAMN05216221_0454 (A0A1H1MA12), SAMN05216221_0741 (A0A1H1N9B2), SAMN05216221_3444 (A0A1H1XK84)
  4 Fe(II)-[cytochrome c] + O2 + 8 H(+)(in) = 4 Fe(III)-[cytochrome c] + 2 H2O + 4 H(+)(out) [RHEA:11436]
Other members. Genes: SAMN05216221_0452 (A0A1H1M9N2), SAMN05216221_0448 (A0A1H1M9Y8)
